# Histidine metabolism - Pyrodictium delaneyi
KEGG pathway pdl00340
Organism: Pyrodictium delaneyi (Prokaryotes > Archaea > Thermoproteota > Pyrodictium)
Projected from a reference pathway through KEGG orthologs, so not all of it need apply to this organism.
Class: Metabolism > Amino acid metabolism

Histidine biosynthesis, PRPP => histidine (module M00026, partly present):
1. 5-Phospho-alpha-D-ribose 1-diphosphate <=> 1-(5-Phospho-D-ribosyl)-ATP. 1-(5-Phospho-D-ribosyl)-ATP + Diphosphate <=> ATP + 5-Phospho-alpha-D-ribose 1-diphosphate (R01071, EC 2.4.2.17). Catalysed by ATP phosphoribosyltransferase: Pyrde_1383.
2. 1-(5-Phospho-D-ribosyl)-ATP => Phosphoribosyl-AMP. 1-(5-Phospho-D-ribosyl)-ATP + H2O <=> Phosphoribosyl-AMP + Diphosphate (R04035, EC 3.6.1.31). Catalysed by phosphoribosyl-ATP pyrophosphohydrolase: Pyrde_1373; phosphoribosyl-AMP cyclohydrolase / phosphoribosyl-ATP pyrophosphohydrolase: Pyrde_1375.
3. Phosphoribosyl-AMP => 5-(5-Phospho-D-ribosylaminoformimino)-1-(5-phosphoribosyl)-imidazole-4-carboxamide. Phosphoribosyl-AMP + H2O <=> 5-(5-Phospho-D-ribosylaminoformimino)-1-(5-phosphoribosyl)-imidazole-4-carboxamide (R04037, EC 3.5.4.19). Catalysed by phosphoribosyl-AMP cyclohydrolase / phosphoribosyl-ATP pyrophosphohydrolase: Pyrde_1375.
4. 5-(5-Phospho-D-ribosylaminoformimino)-1-(5-phosphoribosyl)-imidazole-4-carboxamide <=> N-(5'-Phospho-D-1'-ribulosylformimino)-5-amino-1-(5''-phospho-D-ribosyl)-4-imidazolecarboxamide (R04640, EC 5.3.1.16). Catalysed by phosphoribosylformimino-5-aminoimidazole carboxamide ribotide isomerase: Pyrde_1382.
5. N-(5'-Phospho-D-1'-ribulosylformimino)-5-amino-1-(5''-phospho-D-ribosyl)-4-imidazolecarboxamide => D-erythro-1-(Imidazol-4-yl)glycerol 3-phosphate. N-(5'-Phospho-D-1'-ribulosylformimino)-5-amino-1-(5''-phospho-D-ribosyl)-4-imidazolecarboxamide + L-Glutamine <=> D-erythro-1-(Imidazol-4-yl)glycerol 3-phosphate + 1-(5'-Phosphoribosyl)-5-amino-4-imidazolecarboxamide + L-Glutamate (R04558, EC 4.3.2.10). Catalysed by imidazole glycerol-phosphate synthase subunit HisF: Pyrde_1371; imidazole glycerol-phosphate synthase subunit HisH: Pyrde_1374.
6. D-erythro-1-(Imidazol-4-yl)glycerol 3-phosphate => 3-(Imidazol-4-yl)-2-oxopropyl phosphate. D-erythro-1-(Imidazol-4-yl)glycerol 3-phosphate <=> 3-(Imidazol-4-yl)-2-oxopropyl phosphate + H2O (R03457, EC 4.2.1.19). Catalysed by imidazoleglycerol-phosphate dehydratase: Pyrde_1380.
7. 3-(Imidazol-4-yl)-2-oxopropyl phosphate <=> L-Histidinol phosphate. L-Histidinol phosphate + 2-Oxoglutarate <=> 3-(Imidazol-4-yl)-2-oxopropyl phosphate + L-Glutamate (R03243, EC 2.6.1.9). Catalysed by histidinol-phosphate aminotransferase: Pyrde_1743.
8. L-Histidinol phosphate => L-Histidinol. Reaction R03013. No gene is listed for this step.
9. L-Histidinol => L-Histidinal. L-Histidinol + NAD+ <=> L-Histidinal + NADH + H+ (R03012, EC 1.1.1.23). Catalysed by histidinol dehydrogenase: Pyrde_1372.
10. L-Histidinal => L-Histidine. L-Histidinal + H2O + NAD+ <=> L-Histidine + NADH + H+ (R01163, EC 1.1.1.23). Catalysed by histidinol dehydrogenase: Pyrde_1372.
